Purine nucleotide biosynthesis in Photorhabdus australis subsp. thailandensis

Class: Purine metabolism. Proteins placed by automatic annotation (unreviewed entries).

Other members. Genes: purR (Ppb6_01805, A0A1C0U4Q5)
